Organism: Glycomyces paridis. Proteins placed by automatic annotation (unreviewed entries).

Member: aconitate hydratase (EC 4.2.1.3). Genes: acnA (E9998_12810, A0A4S8PJQ0)
  citrate = D-threo-isocitrate [RHEA:10336]
Member: methylisocitrate lyase (EC 4.1.3.30). Genes: prpB (E9998_09755, A0A4S8PL56)
  (2S,3R)-3-hydroxybutane-1,2,3-tricarboxylate = pyruvate + succinate [RHEA:16809]
Member: 3-isopropylmalate dehydratase (EC 4.2.1.33). Genes: leuC (E9998_11415, A0A4S8PEA1)
  (2R,3S)-3-isopropylmalate = (2S)-2-isopropylmalate [RHEA:32287]

Pathway: propanoate degradation (organic acid metabolism) in Glycomyces paridis.
